A KEGG organism pathway
Organism: Sorangium cellulosum So0157-2 (Prokaryotes > Bacteria > Myxococcota > Sorangium)
Derived from the reference map by orthology, which does not show that the pathway is active here.

[Reaction sequence 1]
1) alpha-D-Glucose => alpha-D-Glucose 6-phosphate. ATP + alpha-D-Glucose <=> ADP + alpha-D-Glucose 6-phosphate (R01786, EC 2.7.1.1, 2.7.1.2). Catalysed by hexokinase: SCE1572_35830; glucokinase: SCE1572_26300. Alternatively: Polyphosphate + alpha-D-Glucose <=> Polyphosphate + alpha-D-Glucose 6-phosphate (R02189, EC 2.7.1.63). Catalysed by polyphosphate glucokinase: SCE1572_04550.
2) alpha-D-Glucose 6-phosphate <=> D-Fructose 6-phosphate (R13199, EC 5.3.1.9). Catalysed by glucose-6-phosphate isomerase: pgi (SCE1572_33885).
3) D-Fructose 6-phosphate => D-Fructose 1,6-bisphosphate. ATP + D-Fructose 6-phosphate <=> ADP + D-Fructose 1,6-bisphosphate (R00756, EC 2.7.1.11). Catalysed by 6-phosphofructokinase 1: SCE1572_13120; ATP-dependent phosphofructokinase / diphosphate-dependent phosphofructokinase: SCE1572_34905.
4) D-Fructose 1,6-bisphosphate <=> Glycerone phosphate + D-Glyceraldehyde 3-phosphate (R01068, EC 4.1.2.13). Catalysed by fructose-bisphosphate aldolase, class II: SCE1572_11670; fructose-bisphosphate aldolase, class I: SCE1572_15435.
5) Glycerone phosphate <=> D-Glyceraldehyde 3-phosphate. D-Glyceraldehyde 3-phosphate <=> Glycerone phosphate (R01015, EC 5.3.1.1). Catalysed by triosephosphate isomerase (TIM): tpiA (SCE1572_42720).
6) D-Glyceraldehyde 3-phosphate <=> 3-Phospho-D-glyceroyl phosphate. D-Glyceraldehyde 3-phosphate + Orthophosphate + NAD+ <=> 3-Phospho-D-glyceroyl phosphate + NADH + H+ (R01061, EC 1.2.1.12). Catalysed by glyceraldehyde 3-phosphate dehydrogenase (phosphorylating): gapA (SCE1572_29010), gapA (SCE1572_42730).
7) 3-Phospho-D-glyceroyl phosphate <=> 3-Phospho-D-glycerate. ATP + 3-Phospho-D-glycerate <=> ADP + 3-Phospho-D-glyceroyl phosphate (R01512, EC 2.7.2.3). Catalysed by phosphoglycerate kinase: pgk (SCE1572_42725).
8) 3-Phospho-D-glycerate <=> 2-Phospho-D-glycerate. 2-Phospho-D-glycerate <=> 3-Phospho-D-glycerate (R01518, EC 5.4.2.11, 5.4.2.12). Catalysed by 2,3-bisphosphoglycerate-independent phosphoglycerate mutase: SCE1572_07480; 2,3-bisphosphoglycerate-dependent phosphoglycerate mutase: SCE1572_32970, SCE1572_03475.
9) 2-Phospho-D-glycerate <=> Phosphoenolpyruvate. 2-Phospho-D-glycerate <=> Phosphoenolpyruvate + H2O (R00658, EC 4.2.1.11). Catalysed by enolase 1/2/3: eno (SCE1572_44425).
10) Phosphoenolpyruvate => Pyruvate. ATP + Pyruvate <=> ADP + Phosphoenolpyruvate (R00200, EC 2.7.1.40). Catalysed by pyruvate kinase: SCE1572_27665, SCE1572_31730.

[Reaction sequence 2]
1) Oxaloacetate => Phosphoenolpyruvate. GTP + Oxaloacetate <=> GDP + Phosphoenolpyruvate + CO2 (R00431, EC 4.1.1.32). Catalysed by phosphoenolpyruvate carboxykinase (GTP): SCE1572_18270, SCE1572_25460. Alternatively: ITP + Oxaloacetate <=> IDP + Phosphoenolpyruvate + CO2 (R00726, EC 4.1.1.32). Catalysed by phosphoenolpyruvate carboxykinase (GTP): SCE1572_18270, SCE1572_25460.
2) Phosphoenolpyruvate <=> 2-Phospho-D-glycerate. Reaction R00658 (eno), as in step 9 of reaction sequence 1.
3) 2-Phospho-D-glycerate <=> 3-Phospho-D-glycerate. Reaction R01518 (SCE1572_07480, SCE1572_32970, SCE1572_03475), as in step 8 of reaction sequence 1.
4) 3-Phospho-D-glycerate <=> 3-Phospho-D-glyceroyl phosphate. Reaction R01512 (pgk), as in step 7 of reaction sequence 1.
5) 3-Phospho-D-glyceroyl phosphate <=> D-Glyceraldehyde 3-phosphate. Reaction R01061 (gapA), as in step 6 of reaction sequence 1.
6) D-Glyceraldehyde 3-phosphate <=> Glycerone phosphate. Reaction R01015 (tpiA), as in step 5 of reaction sequence 1.
7) Glycerone phosphate + D-Glyceraldehyde 3-phosphate <=> D-Fructose 1,6-bisphosphate. Reaction R01068 (SCE1572_11670, SCE1572_15435), as in step 4 of reaction sequence 1.
8) D-Fructose 1,6-bisphosphate => D-Fructose 6-phosphate. D-Fructose 1,6-bisphosphate + H2O <=> D-Fructose 6-phosphate + Orthophosphate (R00762, EC 3.1.3.11). Catalysed by fructose-1,6-bisphosphatase I: SCE1572_15430; fructose-1,6-bisphosphatase III: SCE1572_49690.

[Reaction sequence 3]
1) Pyruvate + Thiamin diphosphate => 2-(alpha-Hydroxyethyl)thiamine diphosphate. Pyruvate + Thiamin diphosphate <=> 2-(alpha-Hydroxyethyl)thiamine diphosphate + CO2 (R00014, EC 1.2.4.1). Catalysed by pyruvate dehydrogenase E1 component subunit alpha: SCE1572_22850, SCE1572_36815, SCE1572_45980, SCE1572_10010; pyruvate dehydrogenase E1 component subunit beta: SCE1572_22855, SCE1572_36835, SCE1572_10005.
2) 2-(alpha-Hydroxyethyl)thiamine diphosphate + Enzyme N6-(lipoyl)lysine <=> [Dihydrolipoyllysine-residue acetyltransferase] S-acetyldihydrolipoyllysine + Thiamin diphosphate (R03270, EC 1.2.4.1). Catalysed by pyruvate dehydrogenase E1 component subunit alpha: SCE1572_22850, SCE1572_36815, SCE1572_45980, SCE1572_10010; pyruvate dehydrogenase E1 component subunit beta: SCE1572_22855, SCE1572_36835, SCE1572_10005.
3) [Dihydrolipoyllysine-residue acetyltransferase] S-acetyldihydrolipoyllysine <=> Acetyl-CoA + Enzyme N6-(dihydrolipoyl)lysine. Acetyl-CoA + Enzyme N6-(dihydrolipoyl)lysine <=> CoA + [Dihydrolipoyllysine-residue acetyltransferase] S-acetyldihydrolipoyllysine (R02569, EC 2.3.1.12). Catalysed by pyruvate dehydrogenase E2 component (dihydrolipoyllysine-residue acetyltransferase): SCE1572_22860, SCE1572_36840, SCE1572_10000.
* Alternative to steps 1-3: Pyruvate => Acetyl-CoA. Pyruvate + CoA + NAD+ <=> Acetyl-CoA + CO2 + NADH + H+ (R00209, EC 1.2.1.104). Catalysed by pyruvate dehydrogenase E1 component subunit alpha: SCE1572_22850, SCE1572_36815, SCE1572_45980, SCE1572_10010; pyruvate dehydrogenase E1 component subunit beta: SCE1572_22855, SCE1572_36835, SCE1572_10005; dihydrolipoyl dehydrogenase: SCE1572_45975; pyruvate dehydrogenase E2 component (dihydrolipoyllysine-residue acetyltransferase): SCE1572_22860, SCE1572_36840, SCE1572_10000.
4) Enzyme N6-(dihydrolipoyl)lysine <=> Enzyme N6-(lipoyl)lysine. Enzyme N6-(dihydrolipoyl)lysine + NAD+ <=> Enzyme N6-(lipoyl)lysine + NADH + H+ (R07618, EC 1.8.1.4). Catalysed by dihydrolipoyl dehydrogenase: SCE1572_45975.

[Further reactions]
* alpha-D-Glucose <=> beta-D-Glucose (R01602, EC 5.1.3.3). Catalysed by aldose 1-epimerase: SCE1572_08105.
* beta-D-Glucose => beta-D-Glucose 6-phosphate. ATP + beta-D-Glucose <=> ADP + beta-D-Glucose 6-phosphate (R01600, EC 2.7.1.1, 2.7.1.2). Catalysed by hexokinase: SCE1572_35830; glucokinase: SCE1572_26300.
* beta-D-Glucose => beta-D-Glucose 6-phosphate. Polyphosphate + beta-D-Glucose <=> Polyphosphate + beta-D-Glucose 6-phosphate (R02187, EC 2.7.1.63). Catalysed by polyphosphate glucokinase: SCE1572_04550.
* alpha-D-Glucose 6-phosphate <=> beta-D-Glucose 6-phosphate (R02739, EC 5.3.1.9). Catalysed by glucose-6-phosphate isomerase: pgi.
* alpha-D-Glucose 6-phosphate <=> beta-D-Fructose 6-phosphate (R02740, EC 5.3.1.9). Catalysed by glucose-6-phosphate isomerase: pgi.
* D-Fructose 6-phosphate <=> D-Fructose 1,6-bisphosphate. Diphosphate + D-Fructose 6-phosphate <=> Orthophosphate + D-Fructose 1,6-bisphosphate (R00764, EC 2.7.1.90). Catalysed by ATP-dependent phosphofructokinase / diphosphate-dependent phosphofructokinase: SCE1572_34905.
* Pyruvate <=> Phosphoenolpyruvate. ATP + Pyruvate + H2O <=> AMP + Phosphoenolpyruvate + Orthophosphate (R00199, EC 2.7.9.2). Catalysed by pyruvate, water dikinase: SCE1572_36555.
* Pyruvate <=> Phosphoenolpyruvate. ATP + Pyruvate + Orthophosphate <=> AMP + Phosphoenolpyruvate + Diphosphate (R00206, EC 2.7.9.1). Catalysed by pyruvate, orthophosphate dikinase: SCE1572_43630.
* Acetate => Acetyl-CoA. ATP + Acetate + CoA <=> AMP + Diphosphate + Acetyl-CoA (R00235, EC 6.2.1.1). Catalysed by acetyl-CoA synthetase: SCE1572_36850, SCE1572_45555.
* Acetaldehyde <=> Acetate. Acetaldehyde + NAD+ + H2O <=> Acetate + NADH + H+ (R00710, EC 1.2.1.3). Catalysed by aldehyde dehydrogenase (NAD+): SCE1572_30430.
* (S)-Lactate <=> Pyruvate. (S)-Lactate + NAD+ <=> Pyruvate + NADH + H+ (R00703, EC 1.1.1.27). Catalysed by L-lactate dehydrogenase: SCE1572_32190.
* Ethanol <=> Acetaldehyde. Ethanol + NAD+ <=> Acetaldehyde + NADH + H+ (R00754, EC 1.1.1.1). Catalysed by S-(hydroxymethyl)glutathione dehydrogenase / alcohol dehydrogenase: SCE1572_17030, SCE1572_03395, SCE1572_42825.
* D-Glucose 1-phosphate <=> alpha-D-Glucose 6-phosphate (R00959, EC 5.4.2.2). Catalysed by phosphoglucomutase: SCE1572_33235; phosphomannomutase / phosphoglucomutase: SCE1572_46750.

Name of this pathway: Glycolysis / Gluconeogenesis - Sorangium cellulosum So0157-2
KEGG pathway scu00010
Class: Metabolism > Carbohydrate metabolism

[Modules complete in this genome]
* Glycolysis, core module involving three-carbon compounds (M00002)
* Gluconeogenesis, oxaloacetate => fructose-6P (M00003)
* Glycolysis (Embden-Meyerhof pathway), glucose => pyruvate (M00001)
* Pyruvate oxidation, pyruvate => acetyl-CoA (M00307)
